Phosphatidylinositol phosphate biosynthesis in Streptomyces luteolifulvus

Class: Phospholipid metabolism. Proteins placed by automatic annotation (unreviewed entries).

Member. Genes: F7R91_01745 (A0A6H9V8V0)
  1,2-di-(9Z-octadecenoyl)-sn-glycero-3-cytidine-5'-diphosphate + 1D-myo-inositol 3-phosphate = 1,2-di-(9Z-octadecenoyl)-sn-glycero-3-phospho-(1D-myo-inositol-3-phosphate) + CMP + H(+) [RHEA:61216]
  a CDP-1,2-diacyl-sn-glycerol + 1D-myo-inositol 3-phosphate = a 1,2-diacyl-sn-glycero-3-phospho-(1D-myo-inositol-3-phosphate) + CMP + H(+) [RHEA:60504]
